Tetrahydrofolate interconversion in Rickettsia asembonensis

Class: One-carbon metabolism. Proteins placed by automatic annotation (unreviewed entries).

Member: glycine hydroxymethyltransferase (EC 2.1.2.1); D-alanine 2-hydroxymethyltransferase (EC 2.1.2.7). Genes: glyA (SB78_02115, A0A0C2QWM4)
  (6R)-5,10-methylene-5,6,7,8-tetrahydrofolate + glycine + H2O = (6S)-5,6,7,8-tetrahydrofolate + L-serine [RHEA:15481]
  (6R)-5,10-methylene-5,6,7,8-tetrahydrofolate + D-alanine + H2O = 2-methylserine + (6S)-5,6,7,8-tetrahydrofolate [RHEA:10064]
